DNA replication in Cafeteria roenbergensis

Class: Genetic information processing. Proteins placed by automatic annotation (unreviewed entries).

Member: ribonucleoside-diphosphate reductase (EC 1.17.4.1). Genes: FNF29_02874 (A0A5A8D2R4)
  a 2'-deoxyribonucleoside 5'-diphosphate + [thioredoxin]-disulfide + H2O = a ribonucleoside 5'-diphosphate + [thioredoxin]-dithiol [RHEA:23252]
